Urea degradation in Sulfuriferula nivalis

Class: Nitrogen metabolism. Proteins placed by automatic annotation (unreviewed entries).

Sub-pathway: CO(2) and NH(3) from urea (urease route)
Step 1 of 1: urease (EC 3.5.1.5). Genes: ureA (SFSGTM_14290, A0A809RPG4), ureC (SFSGTM_14310, A0A809S8R4), ureB (SFSGTM_14300, A0A809S974)
  urea + 2 H2O + H(+) = hydrogencarbonate + 2 NH4(+) [RHEA:20557]
